Organism: Nitrobacter winogradskyi Nb-255. Proteins placed by automatic annotation (unreviewed entries).

Member: tRNA-guanosine(34) preQ1 transglycosylase (EC 2.4.2.29). Genes: tgt (Nwi_1795, Q3SRN5)
  7-aminomethyl-7-carbaguanine + guanosine(34) in tRNA = 7-aminomethyl-7-carbaguanosine(34) in tRNA + guanine [RHEA:24104]
Member: epoxyqueuosine reductase (EC 1.17.99.6). Genes: queH (Nwi_2889, Q3SNK2)
  epoxyqueuosine(34) in tRNA + AH2 = queuosine(34) in tRNA + A + H2O [RHEA:32159]

Pathway: tRNA-queuosine biosynthesis (trna modification) in Nitrobacter winogradskyi Nb-255.
